A KEGG organism pathway
Organism: Enterococcus sp. SB12 (Prokaryotes > Bacteria > Bacilli > Enterococcus)
Derived from the reference map by orthology, which does not show that the pathway is active here.
Only part of this genome's gene assignments is listed here.

Reaction sequence 1 (genes listed for only part of it):
(1) Acetyl-CoA <=> Acetoacetyl-CoA. Reaction R00238.
(2) Acetoacetyl-CoA + Acetyl-CoA => (S)-3-Hydroxy-3-methylglutaryl-CoA. (S)-3-Hydroxy-3-methylglutaryl-CoA + CoA <=> Acetyl-CoA + H2O + Acetoacetyl-CoA (R01978, EC 2.3.3.10). Catalysed by hydroxymethylglutaryl-CoA synthase: RBL01_008095.
(3) (S)-3-Hydroxy-3-methylglutaryl-CoA => (R)-Mevalonate. Reaction R02082.
(4) (R)-Mevalonate => (R)-5-Phosphomevalonate. ATP + (R)-Mevalonate <=> ADP + (R)-5-Phosphomevalonate (R02245, EC 2.7.1.36). Catalysed by mevalonate kinase: mvk (RBL01_001040).
(5) (R)-5-Phosphomevalonate => (R)-5-Diphosphomevalonate. Reaction R03245.
(6) (R)-5-Diphosphomevalonate => Isopentenyl diphosphate. ATP + (R)-5-Diphosphomevalonate <=> ADP + Orthophosphate + Isopentenyl diphosphate + CO2 (R01121, EC 4.1.1.33). Catalysed by diphosphomevalonate decarboxylase: mvaD (RBL01_001035).
(7) Isopentenyl diphosphate <=> Dimethylallyl diphosphate (R01123, EC 5.3.3.2). Catalysed by isopentenyl-diphosphate Delta-isomerase: fni (RBL01_001025).

Further reactions:
- 4-(Cytidine 5'-diphospho)-2-C-methyl-D-erythritol => 2-Phospho-4-(cytidine 5'-diphospho)-2-C-methyl-D-erythritol. 4-(Cytidine 5'-diphospho)-2-C-methyl-D-erythritol + ATP <=> 2-Phospho-4-(cytidine 5'-diphospho)-2-C-methyl-D-erythritol + ADP (R05634, EC 2.7.1.148). Catalysed by 4-diphosphocytidyl-2-C-methyl-D-erythritol kinase: ispE (RBL01_011990).

Name of this pathway: Terpenoid backbone biosynthesis - Enterococcus sp. SB12
KEGG pathway enq00900
Class: Metabolism > Metabolism of terpenoids and polyketides
